L-arginine biosynthesis in Shewanella loihica PV-4

Class: Amino-acid biosynthesis. Proteins placed by automatic annotation (unreviewed entries).

Sub-pathway: N(2)-acetyl-L-ornithine from L-glutamate
Step 1 of 4: amino-acid N-acetyltransferase (EC 2.3.1.1). Genes: argA (Shew_3478, A3QIP6)
  L-glutamate + acetyl-CoA = N-acetyl-L-glutamate + CoA + H(+) [RHEA:24292]
Step 4 of 4: acetylornithine transaminase (EC 2.6.1.11). Genes: argD (Shew_0578, A3QAF2)
  N(2)-acetyl-L-ornithine + 2-oxoglutarate = N-acetyl-L-glutamate 5-semialdehyde + L-glutamate [RHEA:18049]

Sub-pathway: carbamoyl phosphate from bicarbonate
Step 1 of 1: carbamoyl-phosphate synthase (glutamine-hydrolyzing) (EC 6.3.5.5). Genes: carA (Shew_2839, A3QGV7)
  hydrogencarbonate + L-glutamine + 2 ATP + H2O = carbamoyl phosphate + L-glutamate + 2 ADP + phosphate + 2 H(+) [RHEA:18633]
  L-glutamine + H2O = L-glutamate + NH4(+) [RHEA:15889]
Step 1 of 1: carbamoyl-phosphate synthase (glutamine-hydrolyzing) (EC 6.3.5.5); carbamoyl-phosphate synthase (ammonia) (EC 6.3.4.16). Genes: carB (Shew_2838, A3QGV6)
  hydrogencarbonate + L-glutamine + 2 ATP + H2O = carbamoyl phosphate + L-glutamate + 2 ADP + phosphate + 2 H(+) [RHEA:18633]
  hydrogencarbonate + NH4(+) + 2 ATP = carbamoyl phosphate + 2 ADP + phosphate + 2 H(+) [RHEA:18029]
